Target: Paxbp1
Organism: Rattus norvegicus (translated from human by orthology)
Identifier: D4A8C8

Regulation collected from pathway and interaction resources:
- Signalling regulators without a cited paper, each activates Paxbp1: A6HQ28, Csnk1g1, Csnk2a1, Map4k2, Nek3, Nek6, Pdk3, Pim2, Prkaca, Ripk3, Rps6ka4 [PhosphoNetworks, Wang]; A6IH00, A6K2L5, Csnk1e, Dyrk2, Npr2, Riok1, Rps6ka2, Tgfbr2, Tnni3k, Ttk, Tyk2 [Wang]
- A0A0G2JSI8 regulates transcription of Paxbp1 [HTRIdb; PMID 20610535]